Lipoprotein biosynthesis (N-acyl transfer) in Streptomyces chromofuscus

Class: Protein modification. Proteins placed by automatic annotation (unreviewed entries).

Member: apolipoprotein N-acyltransferase (EC 2.3.1.269). Genes: lnt (IPT68_05735, A0A7M2T9Q4), lnt (IPT68_04325, A0A7M2TB85)
  N-terminal S-1,2-diacyl-sn-glyceryl-L-cysteinyl-[lipoprotein] + a glycerophospholipid = N-acyl-S-1,2-diacyl-sn-glyceryl-L-cysteinyl-[lipoprotein] + a 2-acyl-sn-glycero-3-phospholipid + H(+) [RHEA:48228]
